Organism: Prunus avium. Proteins placed by automatic annotation (unreviewed entries).

Sub-pathway: (S)-lactate from pyruvate
Step 1 of 1: L-lactate dehydrogenase (EC 1.1.1.27). Genes: LOC110762791 (A0A6P5SXU2), LOC110765122 (A0A6P5T9K7)
  (S)-lactate + NAD(+) = pyruvate + NADH + H(+) [RHEA:23444]

Pathway: pyruvate fermentation to lactate (fermentation) in Prunus avium.
